CDP-diacylglycerol biosynthesis I

Organism: Saccharum spontaneum
Source: WildsugarcaneCyc enzyme list, placed on PMN pathways by enzyme name (computationally predicted pathway/genome database)

Identifier: PWY-5667
Synonyms: CDP-diacylglycerol biosynthesis
Pathway class: CDP-diacylglycerol Biosynthesis
Part of: phosphatidylglycerol biosynthesis II (non-plastidic)
Linked pathways: glycerone phosphate -> glycolysis I (from glucose 6-phosphate); a CDP-diacylglycerol -> cardiolipin biosynthesis I -> phosphatidylserine and phosphatidylethanolamine biosynthesis I
Evidence in the reference record: experimental

Summary (from the reference record of this pathway):
Phospholipids are important membrane components. Most of the phospholipids belong to the category of phosphoglycerides. The simplest phosphoglycerides, which are known as phosphatidates, are composed of a glycerol molecule attached to two fatty acids and one phosphate group. The carboxyl group of each fatty acid is esterified to the hydroxyl groups on carbon-1 and carbon-2 of the glycerol molecule, while the phosphate group is attached to carbon-3 by an ester link. Phosphatidates are precursors for many phosphoglycerides found in animals, plants and yeast, including a phosphatidylinositol, a phosphatidylserine, a phosphatidylethanolamine, and a cardiolipin. As part of the synthesis of these phosphoglycerides, either the phosphatidate or the modifying compound need to be activated by CTP. In some cases, the modifying compound is activated, as in the case of choline and ethanolamine, which form CDP-choline and CDP-ethanolamine, respectively. However, in the case of other compounds, such as L-serine and myo-inositol, the phosphatidate is activated first, forming a CDP-diacylglycerol, which then reacts with the modifying compound to form the phosphoglyceride. In plants, this pathway is found in the cytosol. A variant pathway, CDP-diacylglycerol biosynthesis II operates in the plastid and provides the primary source of phosphatidyl glycerol in the plastids. More information can be found in superpathway of phospholipid biosynthesis II (plants).

Reactions in order:
1. glycerone phosphate + NAD(P)H + H+ => sn-glycerol 3-phosphate + NAD(P)+ (EC 1.1.1.94; GLYC3PDEHYDROGBIOSYN-RXN)
   no enzyme is linked to this step in the database
2. an acyl-CoA + sn-glycerol 3-phosphate => a 2-lysophosphatidate + coenzyme A (EC 2.3.1.15; RXN-1381)
   enzyme: acyl-CoA:sn-glycerol-3-phosphate 1-O-acyltransferase, encoded by SSPON.01G0015340-2C, SSPON.01G0044770-2C, SSPON.03G0010710-1A, SSPON.01G0003820-3D, SSPON.03G0015670-1A, SSPON.04G0021260-3D, SSPON.03G0017620-1A, SSPON.01G0015340-3D, SSPON.01G0044770-3D, SSPON.01G0061330-1D, SSPON.01G0061330-1P, SSPON.01G0047930-2D, SSPON.01G0003820-2B, SSPON.02G0006470-1A, SSPON.03G0010710-2B, SSPON.06G0018610-4D, SSPON.07G0004000-1A, SSPON.07G0006430-1A, SSPON.03G0015670-2B, SSPON.01G0041270-1B, SSPON.03G0017620-2B, SSPON.01G0044770-1B, SSPON.07G0004000-2B, SSPON.07G0006430-2B, SSPON.02G0028700-1A, SSPON.07G0023290-1B, SSPON.07G0023390-1B, SSPON.01G0047930-1T, SSPON.07G0023390-2C, SSPON.02G0035310-1B, SSPON.01G0044770-1P, SSPON.07G0004000-3D, SSPON.07G0006430-3D, SSPON.03G0015670-3C, SSPON.03G0017620-3C, SSPON.02G0028700-2B, SSPON.02G0043830-1B, SSPON.02G0043850-1B, SSPON.06G0018610-1A, SSPON.02G0035310-2C, SSPON.06G0024220-1B, SSPON.06G0018610-2B, SSPON.06G0024220-2C, SSPON.06G0018610-3C, SSPON.01G0003820-1A, SSPON.02G0006470-2D, SSPON.02G0035310-1P, SSPON.02G0035310-3D, SSPON.01G0015340-1A, SSPON.02G0028700-1T, SSPON.02G0028700-3D
3. an acyl-CoA + a 2-lysophosphatidate => a phosphatidate + coenzyme A (EC 2.3.1.51; RXN-1623)
   enzyme: acyl-CoA:1-acyl-sn-glycerol-3-phosphate 2-O-acyltransferase, encoded by SSPON.02G0054830-2D, SSPON.02G0059910-1D, SSPON.03G0005310-1A, SSPON.03G0005310-1P, SSPON.01G0044190-2C, SSPON.05G0003040-1A, SSPON.01G0044190-3D, SSPON.03G0005310-2B, SSPON.02G0009930-1A, SSPON.06G0017590-2D, SSPON.05G0003040-2B, SSPON.07G0004710-1A, SSPON.01G0044190-1B, SSPON.07G0004710-1P, SSPON.07G0004710-2B, SSPON.07G0004710-3C, SSPON.02G0009930-2B, SSPON.07G0004710-4D, SSPON.07G0035630-1D, SSPON.06G0017590-1A, SSPON.03G0005310-3D, SSPON.02G0009930-3C, SSPON.06G0031770-1C, SSPON.02G0054830-1C, SSPON.02G0009930-4D
4. CTP + a phosphatidate + H+ => a CDP-diacylglycerol + diphosphate (EC 2.7.7.41; CDPDIGLYSYN-RXN)
   enzyme: CTP:phosphatidate cytidyltransferase, encoded by SSPON.04G0037770-1D, SSPON.03G0020340-1A, SSPON.06G0015260-3D, SSPON.02G0016730-1A, SSPON.03G0020340-2B, SSPON.02G0016730-2B, SSPON.03G0020340-3C, SSPON.06G0015260-1A, SSPON.02G0016730-3C, SSPON.06G0015260-2C, SSPON.02G0016730-4D

Genes (87): SSPON.01G0015340-2C, SSPON.01G0044770-2C, SSPON.03G0010710-1A, SSPON.01G0003820-3D, SSPON.03G0015670-1A, SSPON.04G0021260-3D, SSPON.03G0017620-1A, SSPON.01G0015340-3D, SSPON.01G0044770-3D, SSPON.01G0061330-1D, SSPON.01G0061330-1P, SSPON.01G0047930-2D, SSPON.01G0003820-2B, SSPON.02G0006470-1A, SSPON.03G0010710-2B, SSPON.06G0018610-4D, SSPON.07G0004000-1A, SSPON.07G0006430-1A, SSPON.03G0015670-2B, SSPON.01G0041270-1B, SSPON.03G0017620-2B, SSPON.01G0044770-1B, SSPON.07G0004000-2B, SSPON.07G0006430-2B, SSPON.02G0028700-1A, SSPON.07G0023290-1B, SSPON.07G0023390-1B, SSPON.01G0047930-1T, SSPON.07G0023390-2C, SSPON.02G0035310-1B, SSPON.01G0044770-1P, SSPON.07G0004000-3D, SSPON.07G0006430-3D, SSPON.03G0015670-3C, SSPON.03G0017620-3C, SSPON.02G0028700-2B, SSPON.02G0043830-1B, SSPON.02G0043850-1B, SSPON.06G0018610-1A, SSPON.02G0035310-2C, SSPON.06G0024220-1B, SSPON.06G0018610-2B, SSPON.06G0024220-2C, SSPON.06G0018610-3C, SSPON.01G0003820-1A, SSPON.02G0006470-2D, SSPON.02G0035310-1P, SSPON.02G0035310-3D, SSPON.01G0015340-1A, SSPON.02G0028700-1T, SSPON.02G0028700-3D, SSPON.02G0054830-2D, SSPON.02G0059910-1D, SSPON.03G0005310-1A, SSPON.03G0005310-1P, SSPON.01G0044190-2C, SSPON.05G0003040-1A, SSPON.01G0044190-3D, SSPON.03G0005310-2B, SSPON.02G0009930-1A, SSPON.06G0017590-2D, SSPON.05G0003040-2B, SSPON.07G0004710-1A, SSPON.01G0044190-1B, SSPON.07G0004710-1P, SSPON.07G0004710-2B, SSPON.07G0004710-3C, SSPON.02G0009930-2B, SSPON.07G0004710-4D, SSPON.07G0035630-1D, SSPON.06G0017590-1A, SSPON.03G0005310-3D, SSPON.02G0009930-3C, SSPON.06G0031770-1C, SSPON.02G0054830-1C, SSPON.02G0009930-4D, SSPON.04G0037770-1D, SSPON.03G0020340-1A, SSPON.06G0015260-3D, SSPON.02G0016730-1A, SSPON.03G0020340-2B, SSPON.02G0016730-2B, SSPON.03G0020340-3C, SSPON.06G0015260-1A, SSPON.02G0016730-3C, SSPON.06G0015260-2C, SSPON.02G0016730-4D
